# RNA processing > RNA modification > mRNA methylation > N6-methylated AMP degradation > N6-methylated-AMP deaminase (MAPDA/ADAL)

Organism: Arabidopsis thaliana
Source: MapMan bin assignment (MapMan store resource 532)

Genes assigned to this bin (1):
- AT4G04880 (adenosine/AMP deaminase family protein)

Identifier: 16.2.5.4.1
Parent bin: RNA processing > RNA modification > mRNA methylation > N6-methylated AMP degradation
